DNA damage response > homologous recombination repair (HR) > exonuclease (EXO1)
Manihot esculenta, MapMan bin assignment (MapMan store resource 540)

Identifier: 14.3.2
Parent bin: DNA damage response > homologous recombination repair (HR)

Genes assigned to this bin (2):
- LOC110604735 (exonuclease 1)
- LOC110600209 (exonuclease 1)
